Organism: Streptomyces klenkii. Proteins placed by automatic annotation (unreviewed entries).

Sub-pathway: (S)-allantoin from urate
Step 1 of 3: factor independent urate hydroxylase (EC 1.7.3.3). Genes: D7231_24680 (A0A3B0AZL2), pucL (D7231_13885, A0A3B0BJ83)
  urate + O2 + H2O = 5-hydroxyisourate + H2O2 [RHEA:21368]

Pathway: urate degradation (purine metabolism) in Streptomyces klenkii.
